coniferin metabolism

Organism: Phaseolus vulgaris
Source: CommonbeanCyc enzyme list, placed on PMN pathways by enzyme name (computationally predicted pathway/genome database)

Identifier: PWY-116
Pathway class: Lignin Biosynthesis; Phenylpropanoid Derivative Degradation
Evidence in the reference record: experimental
References: PMID 11042211, 10973093, 5593877, 4731963, 11430981, 15907484, 11960740, 14503002, 10430877, 14709025, 15986215, 7765617, 7724669, 10412914, 27355, 10853, 6210530, 15144378

Summary (from the reference record of this pathway):
General background: Glucosyltransferases as one subclass of glycosyltransferases are involved in the glucosylation of a broad variety of secondary plant metabolites, amongst them monolignols involved in the metabolic sequence of lignin biosynthesis. Modifying enzymes such as the multigene family of glucosyltransferases contribute to the plasticity of metabolism where corresponding products are either involved in a particular biosynthetic route or may act as gateways into different metabolic pathways [PMID 11042211] [PMID 10973093]. The presence and significance to lignification of glucosylated cinnamyl alcohols in the cambium of woody plants were emphasized several decades ago by Freudenberg [PMID 5593877]. Although glucosyltransferases in general may cover a broad substrate spectrum it has been demonstrated that certain glucosyltransferases exhibit a rather strict specificity towards their substrates [PMID 4731963] [PMID 11430981] [PMID 15907484]. Extensive research has revised the view about how the metabolic sequence for lignin formation proceeds in plants. It appears that the interconversion of lignin precursors may occur at varied points along the lignification pathway, along a preferred metabolic route, but most probably not at the phenylpropanoid acid stage [PMID 11960740] [PMID 14503002]. Furthermore, the ratio of guaiacyl to syringyl units can be modified at the level of CoA esters, cinnamyl aldehydes [PMID 10430877], cinnamyl alcohols [PMID 14709025] and monolignol glucosides. However, it is still a matter of debate whether and to what extent monomeric alcohol and aldehyde glucosides are involved in the in vivo lignin biosynthesis [PMID 11430981] [PMID 15986215] and more research is needed to address this issue. The CAGT activity obtained from seasonal harvests of cambium and developing xylem appeared synchronously with resumption of cambial cell-division activity and is, as its product coniferin, completely undetectable in dormant tissues. This link between cambial and enzymatic activity still remains to be demonstrated for the enzymatic counterpart of this pathway, the coniferin specific β-glucosidase [PMID 7765617] [PMID 7724669] [PMID 10412914] which liberates the aglycones and makes them available for the final assembly of lignin. The turnover of coniferin in pine seedlings has been measured with a half life in the order of 60 to 120 hr, but a quantitative correlation between coniferin turnover and lignification could not be established [PMID 27355]. Coniferin accumulation appears to be under hormonal control. The metabolization of exogenous coniferin in dependence on hormone supplements has been demonstrated in cell cultures of Pinus strobus cambium. A combination of auxin-cytokinin in the media quickly abolished exogenous applied coniferin whereas the control experiment (auxin and cytokinin alone) had no such effect. It was discussed that a defined ratio of auxin to cytokinin promotes coniferin hydrolysis as demonstrated in various plant tissues and that the varying ratio of this plant hormones throughout the cambial region may be the regulative principle for the observed spatial and temporal phenomenon of accumulation or disappearance of coniferin. Proof for the significance of exogenous and endogenous signals on the biosynthesis of phenylpropanoids and their derivatives is also the recently published accumulation of coniferin and syringin upon light induction in roots of Arabidopsis thaliana [PMID 15144378]. The reported coniferin accumulation is the result of a high-irradiance response (HIR) demonstrating the involvement of primary photoreceptors such as phytochrome and cryptochrome. About the pathway: The most prominent monolignol glucoside accumulating in a variety of plants is the 4-O-β-D-glucopyranoside of trans-coniferyl alcohol, i.e. coniferin. The enzyme catalyzing the formation of coniferin has been purified from different plant sources [PMID 10853] and appears to be most active in developing xylem of gymnosperms [PMID 6210530] [PMID 11430981]. The UDPG:coniferyl alcohol glucosyltransferase (CAGT) also glucosylates sinapyl alcohol with high efficiency in pine cambium and cell cultures of Forsythia and Rosa spec. [PMID 10853]. In addition, coniferyl and sinapyl aldehydes have been converted with comparable catalytic efficiency [PMID 6210530] [PMID 11430981] [PMID 10853] (monolignol glucosides biosynthesis). The coniferin specific β-glucosidase (and isomers thereof) was isolated from the differentiating xylem of pines and characterized with regard to biochemical and molecular features [PMID 7765617] [PMID 7724669] [PMID 10412914]. The β-glucosidase specifically acts on coniferin and syringin and has been shown to be exclusively localized to the differentiating xylem [PMID 7724669] supporting a potential role of the enzyme in the lignification process. The in vitro finding that coniferylaldehyde glucoside can be enzymatically derive from coniferin and that the aldehyde glucoside can be deglucosylated to yield coniferylaldehyde suggest an alternative pathway for coniferin to enter the monolignol biosynthetic route [PMID 15986215].

Steps:
1. UDP-α-D-glucose + coniferyl alcohol => H+ + coniferin + UDP (EC 2.4.1.111; 2.4.1.111-RXN)
   enzyme: coniferyl alcohol glucosyltransferase, encoded by Phvul.002G093300, Phvul.003G046900, Phvul.002G093400, Phvul.008G130100, Phvul.003G097200, Phvul.002G094950, Phvul.002G054100, Phvul.003G047000, Phvul.008G131100, Phvul.003G097400
   follows step 2
2. H2O + coniferin => coniferyl alcohol + D-glucopyranose (EC 3.2.1.126; CONIFERIN-BETA-GLUCOSIDASE-RXN)
   no enzyme is linked to this step in the database

Genes (10): Phvul.002G093300, Phvul.003G046900, Phvul.002G093400, Phvul.008G130100, Phvul.003G097200, Phvul.002G094950, Phvul.002G054100, Phvul.003G047000, Phvul.008G131100, Phvul.003G097400
